Organism: Chryseobacterium taeanense. Proteins placed by automatic annotation (unreviewed entries).

Member: starch synthase (EC 2.4.1.21). Genes: glgA (SAMN05421846_11126, A0A1G8M837)
  [(1->4)-alpha-D-glucosyl](n) + ADP-alpha-D-glucose = [(1->4)-alpha-D-glucosyl](n+1) + ADP + H(+) [RHEA:18189]
Other members. Genes: glgB (SAMN05421846_11125, A0A1G8M813)

Pathway: glycogen biosynthesis (glycan biosynthesis) in Chryseobacterium taeanense.
